# Sulfur relay system - Caldithrix abyssi
KEGG pathway caby04122
Organism: Caldithrix abyssi (Prokaryotes > Bacteria > Calditrichota > Caldithrix)
Genes are placed on KEGG's reference pathway by orthology. The organism may not use every step.
Class: Genetic Information Processing > Folding, sorting and degradation

Ubiquitin and ubiquitin-like proteins (Ubls) are signalling messengers that control many cellular functions, such as cell proliferation, apoptosis, and DNA repair. It is suggested that Ub-protein modification evolved from prokaryotic sulfurtransfer systems. Molybdenum cofactor (Moco) and thiamin are sulfur-containing cofactors whose biosynthesis includes a key sulfur transfer step that uses unique sulfur carrier proteins, MoaD and ThiS. Ubiquitin, MoaD, and ThiS are all structurally related proteins whose C-termini are activated through adenylation by homologous E1-like enzymes. s2T biosynthesis may share similar chemistry with Moco and thiamin synthesis. In Saccharomyces cerevisiae, Urm1 and Uba4 function as part of a ubl protein conjugation system, though they have sequence homology to bacterial sulfur-transfer enzymes and the ability to function in sulfur transfer.

[Interactions and regulation (reference wiring, genes placed by orthology)]
Cabys_2027 [iscS]/Cabys_391 [iscS]/Cabys_526 [iscS] activates thiI.

[Genes]
mnmA (Cabys_462): mnmA tRNA-specific 2-thiouridylase [K00566; EC 2.8.1.13]
thiI (Cabys_2028): thiI thiamine biosynthesis protein ThiI [K03151; EC 2.8.1.4]
Cabys_2009: molybdenum cofactor biosynthesis protein MoaC [K03637; EC 4.6.1.17]
moaA (Cabys_2007): moaA cyclic pyranopterin monophosphate synthase subunit MoaA [K03639; EC 4.1.99.22]
Cabys_2040: Molybdenum cofactor biosynthesis enzyme MoaA [K03639; EC 4.1.99.22]
Cabys_2027: cysteine desulfurase [K04487; EC 2.8.1.7]
Cabys_391: cysteine desulfurase [K04487; EC 2.8.1.7]
Cabys_526: selenium donor protein\/cysteine desulfurase NifS,TIGR03402 [K04487; EC 2.8.1.7]
